ZNF266
Organism: Homo sapiens
Evidence: text mining, prediction, high-throughput screens or automatic expansion of pathway diagrams; not curated as such by hand
Identifier: Q14584
Protein name: Zinc finger protein 266

Text-mined or predicted regulation:
1. E2F4 (Transcription factor E2F4) regulates transcription of ZNF266 [HTRIdb, PAZAR, DoRothEA confidence D; PMID 17531812]
2. ZNF266 (Zinc finger protein 266) induces transcription of ZNF266 [ExTRI; PMID 21468593]
3. Transcription factors without a cited paper, each regulates transcription of ZNF266: CTCF, EGR1, ETS1, HNF4A [PAZAR, DoRothEA confidence D]; ZNF274 [ReMap, DoRothEA confidence D]